Fatty Acid Oxidation (SMP0373572)

Organism: Halococcus morrhuae DSM 1307
Category: Metabolite Pathway / Metabolic
Propagated by homology from SMP0000781

Description
Fatty acid oxidation is also known as beta-oxidation. The fatty acid oxidation pathway converts fatty acids into acetyl-CoA under both anaerobic and aerobic conditions. Enzymes in this pathway can process short and long chain fatty acids, both starting the conversion of acyl-CoA to enoyl-CoA. The pathway continues in a cycle, each turn removing two carbon atoms from the input acyl-CoA to produce acetyl-CoA and NADH. Fatty acids are an important source of energy because they can be reduced due to their anhydrous properties. In addition, fatty acid oxidation yields more energy when compared to carbohydrates.

Reactions among these elements
1. a trans-2-enoyl-CoA  => Water + (3S)-3-hydroxyacyl-CoA ; catalyst: enoyl-CoA hydratase
2. (3S)-3-hydroxyacyl-CoA  + NAD => NADH + Hydrogen Ion + a 3-oxoacyl-CoA ; catalyst: enoyl-CoA hydratase

Proteins
Enoyl-CoA Hydratase; Acetyl-CoA acetyltransferase

Genes in the diagram
C448_11216, C448_10287, C448_04075

Compounds and other labels in the diagram
(3S)-3-hydroxyacyl-CoA ; a 2,3,4- saturated fatty acid; a 2,3,4-saturated fatty acyl CoA ; a 3-oxoacyl-CoA ; Acetyl-CoA; Acyl-CoA; Adenosine monophosphate; Adenosine triphosphate; an oxidized electron-transfer flavoprotein ; a trans-2-enoyl-CoA ; Coenzyme A; Hydrogen Ion; NAD; NADH; Pyrophosphate; Reduced electron-transfer flavoprotein; Water